Pathway: Base excision repair - Pediococcus damnosus
KEGG pathway pdm03410
Organism: Pediococcus damnosus (Prokaryotes > Bacteria > Bacilli > Pediococcus)
The steps and any description are KEGG's general ones. This genome's genes are matched to them by orthology.
Only part of this genome's gene assignments is listed here.
Class: Genetic Information Processing > Replication and repair

Base excision repair (BER) is the predominant DNA damage repair pathway for the processing of small base lesions, derived from oxidation and alkylation damages. BER is normally defined as DNA repair initiated by lesion-specific DNA glycosylases and completed by either of the two sub-pathways: short-patch BER where only one nucleotide is replaced and long-patch BER where 2-13 nucleotides are replaced. Each sub-pathway of BER relies on the formation of protein complexes that assemble at the site of the DNA lesion and facilitate repair in a coordinated fashion. This process of complex formation appears to provide an increase in specificity and efficiency to the BER pathway, thereby facilitating the maintenance of genome integrity by preventing the accumulation of highly toxic repair intermediates.

## Genes
ADU72_1374: Exodeoxyribonuclease III [K01142; EC 3.1.11.2]
ADU72_2181: Endonuclease IV [K01151; EC 3.1.21.2]
ADU72_1182: DNA-3-methyladenine glycosylase [K01246; EC 3.2.2.20]
ADU72_1762: DNA-3-methyladenine glycosylase [K01246; EC 3.2.2.20]
ADU72_1375: DNA ligase [K01972; EC 6.5.1.2]
ADU72_1921: DNA polymerase I [K02335; EC 2.7.7.7]
ADU72_1266: A/G-specific adenine glycosylase [K03575; EC 3.2.2.31]
ADU72_1656: Uracil-DNA glycosylase, family 1 [K03648; EC 3.2.2.27]
ADU72_2194: DNA-3-methyladenine glycosylase II [K03652; EC 3.2.2.21]
ADU72_0246: Single-stranded-DNA-specific exonuclease RecJ [K07462; EC 3.1.-.-]
ADU72_1922: Formamidopyrimidine-DNA glycosylase [K10563; EC 3.2.2.23, 4.2.99.18]
